Pectin degradation in Rhynchosporium graminicola

Class: Glycan metabolism. Proteins placed by automatic annotation (unreviewed entries).

Sub-pathway: 2-dehydro-3-deoxy-D-gluconate from pectin
Step 1 of 5: pectinesterase (EC 3.1.1.11). Genes: RCO7_01092 (A0A1E1JQJ0), RCO7_05744 (A0A1E1KBF2), RCO7_00368 (A0A1E1KLU1), RCO7_03266 (A0A1E1L6S3), RCO7_08539 (A0A1E1L6U4)
  [(1->4)-alpha-D-galacturonosyl methyl ester](n) + n H2O = [(1->4)-alpha-D-galacturonosyl](n) + n methanol + n H(+) [RHEA:22380]
